Peptidoglycan recycling in Neisseria dentiae

Class: Cell wall biogenesis. Proteins placed by automatic annotation (unreviewed entries).

Member: anhydro-N-acetylmuramic acid kinase (EC 2.7.1.170). Genes: anmK (BWD09_04015, A0A1X3DDM0)
  1,6-anhydro-N-acetyl-beta-muramate + ATP + H2O = N-acetyl-D-muramate 6-phosphate + ADP + H(+) [RHEA:24952]
Member: UDP-N-acetylmuramate L-alanyl-gamma-D-glutamyl-meso-2,6-diaminoheptanedioate ligase (EC 6.3.2.45). Genes: mpl (BWD09_12445, A0A1X3D1Z5)
  UDP-N-acetyl-alpha-D-muramate + L-alanyl-gamma-D-glutamyl-meso-2,6-diaminopimelate + ATP = UDP-N-acetyl-alpha-D-muramoyl-L-alanyl-gamma-D-glutamyl-meso-2,6-diaminopimelate + ADP + phosphate + H(+) [RHEA:29563]
Other members. Genes: nagZ (BWD09_00100, A0A1X3DG18)
